Organism: Sphingomonas chungangi. Proteins placed by automatic annotation (unreviewed entries).

Sub-pathway: L-seryl-tRNA(Sec) from L-serine and tRNA(Sec)
Step 1 of 1: serine--tRNA ligase (EC 6.1.1.11). Genes: serS (HZF05_04160, A0A838L3Z9)
  tRNA(Sec) + L-serine + ATP = L-seryl-tRNA(Sec) + AMP + diphosphate + H(+) [RHEA:42580]
  tRNA(Ser) + L-serine + ATP = L-seryl-tRNA(Ser) + AMP + diphosphate + H(+) [RHEA:12292]

Pathway: selenocysteinyl-tRNA(Sec) biosynthesis (aminoacyl-trna biosynthesis) in Sphingomonas chungangi.
